Pathway: Carbapenem biosynthesis - Methanosarcina flavescens
KEGG pathway mfz00332
Organism: Methanosarcina flavescens (Prokaryotes > Archaea > Methanobacteriota > Methanosarcina)
Derived from the reference map by orthology, which does not show that the pathway is active here.
Class: Metabolism > Biosynthesis of other secondary metabolites

Reactions:
* L-Glutamate => L-Glutamyl 5-phosphate. ATP + L-Glutamate <=> ADP + L-Glutamyl 5-phosphate (R00239, EC 2.7.2.11). Catalysed by glutamate 5-kinase: proB (AOB57_006275).
* L-Glutamyl 5-phosphate => L-Glutamate 5-semialdehyde. L-Glutamate 5-semialdehyde + Orthophosphate + NADP+ <=> L-Glutamyl 5-phosphate + NADPH + H+ (R03313, EC 1.2.1.41). Catalysed by glutamate-5-semialdehyde dehydrogenase: AOB57_006280.
